Biotin biosynthesis in Candidatus Nitrosocosmicus arcticus

Class: Cofactor biosynthesis. Proteins placed by automatic annotation (unreviewed entries).

Sub-pathway: 7,8-diaminononanoate from 8-amino-7-oxononanoate (SAM route)
Step 1 of 1: adenosylmethionine--8-amino-7-oxononanoate transaminase (EC 2.6.1.62). Genes: bioA (NARC_110104, A0A557STG1)
  (8S)-8-amino-7-oxononanoate + S-adenosyl-L-methionine = S-adenosyl-4-methylsulfanyl-2-oxobutanoate + (7R,8S)-7,8-diammoniononanoate [RHEA:16861]

Sub-pathway: biotin from 7,8-diaminononanoate
Step 1 of 2: dethiobiotin synthase (EC 6.3.3.3). Genes: bioD (NARC_10028, A0A557SYE9)
  (7R,8S)-7,8-diammoniononanoate + CO2 + ATP = (4R,5S)-dethiobiotin + ADP + phosphate + 3 H(+) [RHEA:15805]
Step 2 of 2: biotin synthase (EC 2.8.1.6). Genes: bioB (NARC_110106, A0A557STG0)
  (4R,5S)-dethiobiotin + (sulfur carrier)-SH + 2 reduced [2Fe-2S]-[ferredoxin] + 2 S-adenosyl-L-methionine = (sulfur carrier)-H + biotin + 2 5'-deoxyadenosine + 2 L-methionine + 2 oxidized [2Fe-2S]-[ferredoxin] [RHEA:22060]
